RNA degradation - Salinimonas sediminis
KEGG pathway salm03018
Organism: Salinimonas sediminis (Prokaryotes > Bacteria > other Gammaproteobacteria > Salinimonas)
The steps and any description are KEGG's general ones. This genome's genes are matched to them by orthology.
Class: Genetic Information Processing > Folding, sorting and degradation

Genes
- D0Y50_02425: RNA pyrophosphohydrolase [K08311; EC 3.6.1.-]
- D0Y50_07900: ribonuclease E [K08300; EC 3.1.26.12]
- rhlB (D0Y50_02000): ATP-dependent RNA helicase RhlB [K03732; EC 5.6.2.7]
- D0Y50_03990: phosphopyruvate hydratase [K01689; EC 4.2.1.11]
- pnp (D0Y50_08800): polyribonucleotide nucleotidyltransferase [K00962; EC 2.7.7.8]
- D0Y50_14285: ATP-dependent RNA helicase RhlE [K11927; EC 5.6.2.7]
- D0Y50_15650: ATP-dependent RNA helicase RhlE [K11927; EC 5.6.2.7]
- D0Y50_16805: ribonuclease R [K12573; EC 3.1.13.1]
- D0Y50_02505: ATP-dependent helicase [K05592; EC 5.6.2.7]
- recQ (D0Y50_18460): DNA helicase RecQ [K03654; EC 5.6.2.4]
- rho (D0Y50_02010): transcription termination factor Rho [K03628]
- D0Y50_11645: ribonuclease J [K12574; EC 3.1.-.-]
- D0Y50_09230: ATP-dependent 6-phosphofructokinase [K00850; EC 2.7.1.11]
- dnaK (D0Y50_06630): molecular chaperone DnaK [K04043]
- groL (D0Y50_00910): chaperonin GroEL [K04077; EC 5.6.1.7]
- D0Y50_17645: RNA chaperone Hfq [K03666]
- ppk1 (D0Y50_03500): polyphosphate kinase 1 [K00937; EC 2.7.4.1]
- pcnB (D0Y50_17325): polynucleotide adenylyltransferase PcnB [K00970; EC 2.7.7.19]
